MapMan bin: Coenzyme metabolism > iron-sulfur cluster assembly machinery > cytosolic CIA system > assembly phase > glutaredoxin maturation factor (GRXS17)
Species: Zea mays
Database: MapMan bin assignment (MapMan store resource 537)
Identifier: 7.11.3.1.3
Parent bin: Coenzyme metabolism > iron-sulfur cluster assembly machinery > cytosolic CIA system > assembly phase

Genes assigned to this bin (6):
LOC100272720, LOC100283390, LOC103649242, Zm00001d006222, Zm00001d011577, Zm00001d016478
